Pathway: Glycine, serine and threonine metabolism - Marinobacter psychrophilus
KEGG pathway mpq00260
Organism: Marinobacter psychrophilus (Prokaryotes > Bacteria > other Gammaproteobacteria > Marinobacter)
The steps and any description are KEGG's general ones. This genome's genes are matched to them by orthology.
Class: Metabolism > Amino acid metabolism

Betaine degradation, bacteria, betaine => pyruvate (module M00975, complete in this genome):
1) Betaine => N,N-Dimethylglycine. Betaine + NADH + H+ + Oxygen <=> N,N-Dimethylglycine + NAD+ + Formaldehyde + H2O (R13016, EC 1.14.13.251). Catalysed by glycine betaine monooxygenase A: ABA45_02025; glycine betaine monooxygenase B: ABA45_02030.
2) N,N-Dimethylglycine => Sarcosine. N,N-Dimethylglycine + 2 Oxidized ferredoxin + H2O <=> Sarcosine + Formaldehyde + 2 Reduced ferredoxin + 2 H+ (R13028, EC 1.5.7.3). Catalysed by N,N-dimethylglycine/sarcosine dehydrogenase: ABA45_02005; N,N-dimethylglycine/sarcosine dehydrogenase ferredoxin subunit: ABA45_02010; N,N-dimethylglycine/sarcosine catabolism electron transfer flavoprotein subunit alpha: ABA45_02015; N,N-dimethylglycine/sarcosine catabolism electron transfer flavoprotein subunit beta: ABA45_02020.
3) Sarcosine => Glycine. Sarcosine + H2O + Oxygen <=> Glycine + Formaldehyde + Hydrogen peroxide (R00610, EC 1.5.3.1). Catalysed by sarcosine oxidase, subunit alpha: ABA45_02045; sarcosine oxidase, subunit beta: ABA45_02035; sarcosine oxidase, subunit delta: ABA45_02040; sarcosine oxidase, subunit gamma: ABA45_02050. Alternatively: Sarcosine + Tetrahydrofolate + Oxygen <=> Glycine + 5,10-Methylenetetrahydrofolate + Hydrogen peroxide (R12967, EC 1.5.3.24). Catalysed by sarcosine oxidase, subunit alpha: ABA45_02045; sarcosine oxidase, subunit beta: ABA45_02035; sarcosine oxidase, subunit delta: ABA45_02040; sarcosine oxidase, subunit gamma: ABA45_02050. Alternatively: Sarcosine + 2 Oxidized ferredoxin + H2O <=> Glycine + Formaldehyde + 2 Reduced ferredoxin + 2 H+ (R13029, EC 1.5.7.3). Catalysed by N,N-dimethylglycine/sarcosine dehydrogenase: ABA45_02005; N,N-dimethylglycine/sarcosine dehydrogenase ferredoxin subunit: ABA45_02010; N,N-dimethylglycine/sarcosine catabolism electron transfer flavoprotein subunit alpha: ABA45_02015; N,N-dimethylglycine/sarcosine catabolism electron transfer flavoprotein subunit beta: ABA45_02020.
4) Glycine <=> L-Serine. 5,10-Methylenetetrahydrofolate + Glycine + H2O <=> Tetrahydrofolate + L-Serine (R00945, EC 2.1.2.1). Catalysed by glycine hydroxymethyltransferase: glyA (ABA45_03700).
5) L-Serine => Pyruvate. L-Serine <=> Pyruvate + Ammonia (R00220, EC 4.3.1.17, 4.3.1.19). Catalysed by L-serine dehydratase: ABA45_02065; threonine dehydratase: ABA45_16355.

Threonine biosynthesis, aspartate => homoserine => threonine (module M00018, complete in this genome):
1) L-Aspartate => 4-Phospho-L-aspartate. ATP + L-Aspartate <=> ADP + 4-Phospho-L-aspartate (R00480, EC 2.7.2.4). Catalysed by aspartate kinase: ABA45_00660, ABA45_06935.
2) 4-Phospho-L-aspartate => L-Aspartate 4-semialdehyde. L-Aspartate 4-semialdehyde + Orthophosphate + NADP+ <=> 4-Phospho-L-aspartate + NADPH + H+ (R02291, EC 1.2.1.11). Catalysed by aspartate-semialdehyde dehydrogenase: ABA45_10080.
3) L-Aspartate 4-semialdehyde <=> L-Homoserine. L-Homoserine + NAD+ <=> L-Aspartate 4-semialdehyde + NADH + H+ (R01773, EC 1.1.1.3). Catalysed by homoserine dehydrogenase: ABA45_04865. Alternatively: L-Homoserine + NADP+ <=> L-Aspartate 4-semialdehyde + NADPH + H+ (R01775, EC 1.1.1.3). Catalysed by homoserine dehydrogenase: ABA45_04865.
4) L-Homoserine => O-Phospho-L-homoserine. ATP + L-Homoserine <=> ADP + O-Phospho-L-homoserine (R01771, EC 2.7.1.39). Catalysed by phosphoserine / homoserine phosphotransferase: thrH (ABA45_10160).
5) O-Phospho-L-homoserine => L-Threonine. O-Phospho-L-homoserine + H2O <=> L-Threonine + Orthophosphate (R01466, EC 4.2.3.1). Catalysed by threonine synthase: ABA45_04870.

Serine biosynthesis, glycerate-3P => serine (module M00020, complete in this genome):
1) 3-Phospho-D-glycerate <=> 3-Phosphonooxypyruvate. 3-Phospho-D-glycerate + NAD+ <=> 3-Phosphonooxypyruvate + NADH + H+ (R01513, EC 1.1.1.95). Catalysed by D-3-phosphoglycerate dehydrogenase / 2-oxoglutarate reductase: ABA45_13160.
2) 3-Phosphonooxypyruvate <=> O-Phospho-L-serine. O-Phospho-L-serine + 2-Oxoglutarate <=> 3-Phosphonooxypyruvate + L-Glutamate (R04173, EC 2.6.1.52). Catalysed by phosphoserine aminotransferase: ABA45_07165.
3) O-Phospho-L-serine => L-Serine. O-Phospho-L-serine + H2O <=> L-Serine + Orthophosphate (R00582, EC 3.1.3.3). Catalysed by phosphoserine phosphatase: ABA45_13090; phosphoserine / homoserine phosphotransferase: thrH.

Betaine biosynthesis, choline => betaine (module M00555, complete in this genome):
1) Choline => Betaine aldehyde. Choline + Acceptor <=> Betaine aldehyde + Reduced acceptor (R01025, EC 1.1.99.1). Catalysed by choline dehydrogenase: ABA45_14430.
2) Betaine aldehyde => Betaine. Betaine aldehyde + NAD+ + H2O <=> Betaine + NADH + 2 H+ (R02565, EC 1.2.1.8). Catalysed by betaine-aldehyde dehydrogenase: ABA45_14435, ABA45_16110. Alternatively: Betaine aldehyde + NADP+ + H2O <=> Betaine + NADPH + 2 H+ (R02566, EC 1.2.1.8). Catalysed by betaine-aldehyde dehydrogenase: ABA45_14435, ABA45_16110.

Ectoine biosynthesis, aspartate => ectoine (module M00033, partly present):
1) L-Aspartate => 4-Phospho-L-aspartate. Reaction R00480 (ABA45_00660, ABA45_06935), as in step 1 of module M00018.
2) 4-Phospho-L-aspartate => L-Aspartate 4-semialdehyde. Reaction R02291 (ABA45_10080), as in step 2 of module M00018.
3) L-Aspartate 4-semialdehyde => L-2,4-Diaminobutanoate. Reaction R06977. No gene is listed for this step.
4) L-2,4-Diaminobutanoate => N(gamma)-Acetyldiaminobutyrate. L-2,4-Diaminobutanoate + Acetyl-CoA <=> N(gamma)-Acetyldiaminobutyrate + CoA (R06978, EC 2.3.1.178). Catalysed by L-2,4-diaminobutyric acid acetyltransferase: ABA45_00655.
5) N(gamma)-Acetyldiaminobutyrate => Ectoine. N(gamma)-Acetyldiaminobutyrate <=> H2O + Ectoine (R06979, EC 4.2.1.108). Catalysed by L-ectoine synthase: ectC (ABA45_00360).

Further reactions:
  Dihydrolipoylprotein => Lipoylprotein. Dihydrolipoylprotein + NAD+ <=> Lipoylprotein + NADH + H+ (R03815, EC 1.8.1.4). Catalysed by dihydrolipoyl dehydrogenase: ABA45_08180, ABA45_16485.
  L-2,4-Diaminobutanoate => 1,3-Diaminopropane. L-2,4-Diaminobutanoate <=> 1,3-Diaminopropane + CO2 (R07650, EC 4.1.1.86). Catalysed by L-2,4-diaminobutyrate decarboxylase: ABA45_17685.
  L-Threonine <=> Glycine. L-Threonine <=> Glycine + Acetaldehyde (R00751, EC 4.1.2.48). Catalysed by threonine aldolase: ABA45_09675, ABA45_17565.
  Glycine <=> Glyoxylate. Glycine + 2-Oxoglutarate <=> Glyoxylate + L-Glutamate (R00372, EC 2.6.1.44). Catalysed by alanine-glyoxylate transaminase / serine-glyoxylate transaminase / serine-pyruvate transaminase: ABA45_01720.
  Glycine <=> L-Allothreonine. L-Allothreonine <=> Glycine + Acetaldehyde (R06171, EC 4.1.2.48). Catalysed by threonine aldolase: ABA45_09675, ABA45_17565.
  L-Threonine => 2-Oxobutanoate. L-Threonine <=> 2-Oxobutanoate + Ammonia (R00996, EC 4.3.1.19). Catalysed by threonine dehydratase: ABA45_16355.
  L-Serine <=> Hydroxypyruvate. L-Serine + Pyruvate <=> Hydroxypyruvate + L-Alanine (R00585, EC 2.6.1.51). Catalysed by alanine-glyoxylate transaminase / serine-glyoxylate transaminase / serine-pyruvate transaminase: ABA45_01720.
  L-Serine <=> Glycine. L-Serine + Glyoxylate <=> Hydroxypyruvate + Glycine (R00588, EC 2.6.1.45). Catalysed by alanine-glyoxylate transaminase / serine-glyoxylate transaminase / serine-pyruvate transaminase: ABA45_01720.
  L-Serine <=> D-Serine (R00589, EC 5.1.1.10). Catalysed by amino-acid racemase: ABA45_12180.
  L-Serine => Phosphatidylserine. CDP-diacylglycerol + L-Serine <=> CMP + Phosphatidylserine (R01800, EC 2.7.8.8). Catalysed by CDP-diacylglycerol---serine O-phosphatidyltransferase: ABA45_03900.
  L-Serine => L-Tryptophan. L-Serine + Indoleglycerol phosphate <=> L-Tryptophan + D-Glyceraldehyde 3-phosphate + H2O (R02722, EC 4.2.1.20). Catalysed by tryptophan synthase alpha chain: trpA (ABA45_13195); tryptophan synthase beta chain: ABA45_13200.
  D-Glycerate <=> Hydroxypyruvate. D-Glycerate + NAD+ <=> Hydroxypyruvate + NADH + H+ (R01388, EC 1.1.1.29, 1.1.1.81). Catalysed by glycerate dehydrogenase: ABA45_15005; glyoxylate/hydroxypyruvate reductase: ABA45_14205.
  D-Glycerate <=> Hydroxypyruvate. D-Glycerate + NADP+ <=> Hydroxypyruvate + NADPH + H+ (R01392, EC 1.1.1.79, 1.1.1.81). Catalysed by glyoxylate/hydroxypyruvate reductase: ABA45_14205.
  D-Glycerate => 2-Phospho-D-glycerate. D-Glycerate + ATP <=> 2-Phospho-D-glycerate + ADP (R08572, EC 2.7.1.165). Catalysed by glycerate 2-kinase: ABA45_13800.
  2-Phospho-D-glycerate <=> 3-Phospho-D-glycerate (R01518, EC 5.4.2.12). Catalysed by 2,3-bisphosphoglycerate-independent phosphoglycerate mutase: ABA45_15285.

Other genes on the map:
  ABA45_03560: glycine cleavage system protein H [K02437]

Modules complete in this genome:
  Serine biosynthesis, glycerate-3P => serine (M00020)
  Threonine biosynthesis, aspartate => homoserine => threonine (M00018)
  Betaine biosynthesis, choline => betaine (M00555)
  Betaine degradation, bacteria, betaine => pyruvate (M00975)
